A KEGG organism pathway
Organism: Paenisporosarcina cavernae (Prokaryotes > Bacteria > Bacilli > Paenisporosarcina)
Derived from the reference map by orthology, which does not show that the pathway is active here.
Only part of this genome's gene assignments is listed here.

Reactions
D-Glucose 1-phosphate <=> D-Glucose 6-phosphate (R08639, EC 5.4.2.2). Catalysed by phosphoglucomutase: D3873_10090.
1D-myo-Inositol 3-phosphate => myo-Inositol. 1D-myo-Inositol 3-phosphate + H2O <=> myo-Inositol + Orthophosphate (R01187, EC 3.1.3.25). Catalysed by myo-inositol-1(or 4)-monophosphatase: D3873_04180.

This pathway is Streptomycin biosynthesis - Paenisporosarcina cavernae.
KEGG pathway paek00521
Class: Metabolism > Biosynthesis of other secondary metabolites
